Gut microbiome atlas model msp_1302: Glycerophospholipid metabolism
Organism: unclassified Clostridiales 5 (metagenomic species pangenome msp_1302)
9 reactions.
The model file names no subsystems; reactions are grouped by the subsystem or pathway that their identifiers have in BiGG, VMH, KEGG or MetaCyc, so a group may be only a fragment of its pathway.

1. sn-Glycerol-3-phosphate:NAD+ 2-oxidoreductase, EC 1.1.1.8, 1.1.1.94, 1.1.1.261
   NADH + H+ + Glycerone-phosphate -> NAD + Glycerol-3-phosphate  (cytosol)

2. CDPdiacylglycerol:sn-glycerol-3-phosphate 3-phosphatidyltransferase, EC 2.7.8.5
   Glycerol-3-phosphate + CDP-diacylglycerol -> CMP + Phosphatidylglycerophosphate  (cytosol)

3. sn-Glycerol-3-phosphate:NADP+ 2-oxidoreductase, EC 1.1.1.261, 1.1.1.94
   NADPH + H+ + Glycerone-phosphate -> NADP + Glycerol-3-phosphate  (cytosol)

4. Phsophatidyl-L-serine carboxy-lyase, EC 4.1.1.65
   H+ + ps_BS -> CO2 + Phosphatidylethanolamine  (cytosol)

5. S-Adenosyl-L-methionine:phosphatidylethanolamine N-methyltransferase, EC 2.1.1.17
   S-Adenosyl-L-methionine + Phosphatidylethanolamine -> S-Adenosyl-homocysteine + H+ + Phosphatidyl-N-methylethanolamine  (cytosol)

6. S-Adenosyl-L-methionine:phosphatidyl-N-methylethanolamine, EC 2.1.1.71
   S-Adenosyl-homocysteine + H+ + Lecithin -> S-Adenosyl-L-methionine + Phosphatidyl-N-dimethylethanolamine  (cytosol)

7. S-Adenosyl-L-methionine:phosphatidyl-N-methylethanolamine, EC 2.1.1.71
   S-Adenosyl-L-methionine + Phosphatidyl-N-methylethanolamine <-> S-Adenosyl-homocysteine + Phosphatidyl-N-dimethylethanolamine  (cytosol)

8. rxn06233, EC 1.1.1.101
   NADPH + H+ + Acylglycerone phosphate -> NADP + 1-Acyl-sn-glycerol 3-phosphate  (cytosol)

9. cardiolipin synthase, EC 2.7.8.-
   2 Phosphatidylglycerol <-> Glycerol + Cardiolipin  (cytosol)